Organism: Paraburkholderia pallida. Proteins placed by automatic annotation (unreviewed entries).

Sub-pathway: L-seryl-tRNA(Sec) from L-serine and tRNA(Sec)
Step 1 of 1: serine--tRNA ligase (EC 6.1.1.11). Genes: serS (E1956_07020, A0A4P7CT12)
  tRNA(Ser) + L-serine + ATP = L-seryl-tRNA(Ser) + AMP + diphosphate + H(+) [RHEA:12292]
  tRNA(Sec) + L-serine + ATP = L-seryl-tRNA(Sec) + AMP + diphosphate + H(+) [RHEA:42580]

Sub-pathway: selenocysteinyl-tRNA(Sec) from L-seryl-tRNA(Sec) (bacterial route)
Step 1 of 1: L-seryl-tRNA(Sec) selenium transferase (EC 2.9.1.1). Genes: selA (E1956_22390, A0A4P7D2R6)
  L-seryl-tRNA(Sec) + selenophosphate + H(+) = L-selenocysteinyl-tRNA(Sec) + phosphate [RHEA:22728]

Pathway: selenocysteinyl-tRNA(Sec) biosynthesis (aminoacyl-trna biosynthesis) in Paraburkholderia pallida.
